Vesicle trafficking > endocytic trafficking > ESCRT-mediated sorting > ESCRT-III complex > component VPS32/SNF7
Beta vulgaris, MapMan bin assignment (PLAZA 5.0)

Identifier: 22.4.1.3.2
Parent bin: Vesicle trafficking > endocytic trafficking > ESCRT-mediated sorting > ESCRT-III complex

Genes assigned to this bin (2):
- EL10Ac9g21172
- EL10Ac4g08709
